MapMan bin: Amino acid metabolism > glutamate group amino acid biosynthesis > glutamate-derived amino acids > proline > main pathway
Species: Solanum lycopersicum
Database: MapMan bin assignment (MapMan store resource 539)
Identifier: 4.1.1.4.1
Parent bin: Amino acid metabolism > glutamate group amino acid biosynthesis > glutamate-derived amino acids > proline
Child terms with annotated genes: Amino acid metabolism > glutamate group amino acid biosynthesis > glutamate-derived amino acids > proline > main pathway > pyrroline-5-carboxylate synthetase (2); Amino acid metabolism > glutamate group amino acid biosynthesis > glutamate-derived amino acids > proline > main pathway > pyrroline-5-carboxylate reductase (1)

Amino acid metabolism > glutamate group amino acid biosynthesis > glutamate-derived amino acids > proline > main pathway > pyrroline-5-carboxylate synthetase (2):
Solyc08g043170 LOC101244293

Amino acid metabolism > glutamate group amino acid biosynthesis > glutamate-derived amino acids > proline > main pathway > pyrroline-5-carboxylate reductase (1):
LOC101261090
